AGORA2 Coprococcus eutactus ERR1204040: CoA synthesis
Organism: Coprococcus eutactus ERR1204040
10 reactions and 8 genes.

reaction | equation | compartment | EC | gene rule | PMID
ACPS1: acyl-carrier protein synthase | apoprotein + CoA => acyl carrier protein + H+ + adenosine 3,5-bismonophosphate(4-) | cytosol | 2.7.8.7 | - | -
MOHMT: 3-methyl-2-oxobutanoate hydroxymethyltransferase | 3-methyl-2-oxobutanoate + H2O + 5,10-Methylenetetrahydrofolate => 2-Dehydropantoate + 5,6,7,8-Tetrahydrofolate | cytosol | 2.1.2.11 | ERR1204040.contigs.RAST.CDS.165 | -
DPRr: 2 dehydropantoate 2 reductase | 2-Dehydropantoate + H+ + NADPH <=> NADP+ + (R)-Pantoate | cytosol | 1.1.1.169 | ERR1204040.contigs.RAST.CDS.2524 or ERR1204040.contigs.RAST.CDS.1432 | -
PANTS: pantothenate synthase | beta-alanine + ATP + (R)-Pantoate => AMP + H+ + (R)-Pantothenate + Diphosphate | cytosol | 6.3.2.1 | ERR1204040.contigs.RAST.CDS.166 | -
PNTK: Pantothenate Kinase | ATP + (R)-Pantothenate => D-4-Phosphopantothenate + ADP + H+ | cytosol | 2.7.1.33 | ERR1204040.contigs.RAST.CDS.1464 | -
PPNCL3: Phosphopantothenate-Cysteine Ligase | D-4-Phosphopantothenate + ATP + L-cysteine => N-((R)-4-Phosphopantothenoyl)-L-cysteine + AMP + H+ + Diphosphate | cytosol | 6.3.2.-, 6.3.2.5 | ERR1204040.contigs.RAST.CDS.167 | -
PPCDC: Phosphopantothenoylcysteine Decarboxylase | N-((R)-4-Phosphopantothenoyl)-L-cysteine + H+ => CO2 + Pantetheine 4-phosphate | cytosol | 4.1.1.36 | ERR1204040.contigs.RAST.CDS.167 and ERR1204040.contigs.RAST.CDS.167 | -
PTPAT: Phosphopantetheine Adenylyltransferase (Ec 2.7.7.3) | ATP + H+ + Pantetheine 4-phosphate => Dephospho-CoA + Diphosphate | cytosol | - | ERR1204040.contigs.RAST.CDS.2390 | -
DPCOAK: Dephospho Coenzyme A Kinase | ATP + Dephospho-CoA => ADP + CoA + H+ | cytosol | 2.7.1.24 | ERR1204040.contigs.RAST.CDS.2520 | -
r0671: (R)-4-Phosphopantothenate:L-Cysteine Ligase Ec:6.3.2.5 | D-4-Phosphopantothenate + CTP + L-cysteine => N-((R)-4-Phosphopantothenoyl)-L-cysteine + CMP + H+ + Diphosphate | cytosol | 6.3.2.5 | ERR1204040.contigs.RAST.CDS.167 | -